Glycerolipid metabolism - Silurus meridionalis (southern catfish)
KEGG pathway smeo00561
Organism: Silurus meridionalis (southern catfish) (Eukaryotes > Animals > Fishes > Siluriformes)
Derived from the reference map by orthology, which does not show that the pathway is active here.
Class: Metabolism > Lipid metabolism

## Triacylglycerol biosynthesis (module M00089, complete in this genome)
Step 1: sn-Glycerol 3-phosphate => 1-Acyl-sn-glycerol 3-phosphate. sn-Glycerol 3-phosphate + Acyl-CoA <=> 1-Acyl-sn-glycerol 3-phosphate + CoA (R00851, EC 2.3.1.15). Catalysed by glycerol-3-phosphate O-acyltransferase 1/2: gpam (124388874), gpat2 (124399819); glycerol-3-phosphate O-acyltransferase 3/4: agpat9l (124380737), gpat4 (124393988), gpat3 (124398492), 124400147.
Step 2: 1-Acyl-sn-glycerol 3-phosphate => Phosphatidate. Phosphatidate + CoA <=> 1-Acyl-sn-glycerol 3-phosphate + Acyl-CoA (R02241, EC 2.3.1.51). Catalysed by lysophosphatidate acyltransferase: agpat2 (124397800); lysocardiolipin and lysophospholipid acyltransferase: lclat1 (124401278); lysophospholipid acyltransferase 1/2: mboat2b (124377221), mboat1 (124384443), mboat2a (124390019); lysophosphatidic acid acyltransferase / lysophosphatidylinositol acyltransferase: agpat3 (124378103), agpat4 (124381680), 124382450; lysophosphatidiate acyltransferase: agpat5 (124400825).
Step 3: Phosphatidate => 1,2-Diacyl-sn-glycerol. Phosphatidate + H2O <=> 1,2-Diacyl-sn-glycerol + Orthophosphate (R02239, EC 3.1.3.4). Catalysed by phospholipid phosphatase: ppap2d (124376076), plpp3 (124376956), 124386948, plpp1a (124393908), plpp1b (124400533), plpp2a (124403020); phosphatidate phosphatase LPIN: 124387789, lpin2 (124388143), zgc:123305 (124389114), lpin1a (124390594), lpin1b (124401366); diacylglycerol diphosphate phosphatase / phosphatidate phosphatase: plpp5 (124393381), plpp4 (124394836).
Step 4: 1,2-Diacyl-sn-glycerol => Triacylglycerol. Triacylglycerol + CoA <=> 1,2-Diacyl-sn-glycerol + Acyl-CoA (R02251, EC 2.3.1.20). Catalysed by diacylglycerol O-acyltransferase 1: dgat1a (124376238), dgat1b (124384318); diacylglycerol O-acyltransferase 2: mogat3b (124379331), dgat2 (124393940).

## Acylglycerol degradation (module M00098, complete in this genome)
Step 1: Triacylglycerol => 1,2-Diacyl-sn-glycerol. Triacylglycerol + H2O <=> 1,2-Diacyl-sn-glycerol + Fatty acid (R02250, EC 3.1.1.3). Catalysed by bile salt-stimulated lipase: cel.2 (124397554); patatin-like phospholipase domain-containing protein 3: 124386313, pnpla3 (124400801); pancreatic lipase-related protein 1: 124394510; patatin-like phospholipase domain-containing protein 2: pnpla2 (124392162); hepatic triacylglycerol lipase: lipca (124379667), lipcb (124392003); endothelial lipase: lipg (124400244).
Step 2: 1,2-Diacyl-sn-glycerol => 1-Acylglycerol. 1,2-Diacyl-sn-glycerol + H2O <=> 1-Acylglycerol + Fatty acid (R02687, EC 3.1.1.3). Catalysed by bile salt-stimulated lipase: cel.2; patatin-like phospholipase domain-containing protein 3: 124386313, pnpla3; pancreatic lipase-related protein 1: 124394510; patatin-like phospholipase domain-containing protein 2: pnpla2; hepatic triacylglycerol lipase: lipca, lipcb; endothelial lipase: lipg.
Step 3: 1-Acylglycerol => Glycerol. 1-Acylglycerol + H2O <=> Glycerol + Fatty acid (R01351, EC 3.1.1.23). Catalysed by acylglycerol lipase: mgll (124400051); abhydrolase domain-containing protein 16A: abhd16a (124384199).

## Further reactions
Glycerol => sn-Glycerol 3-phosphate. ATP + Glycerol <=> ADP + sn-Glycerol 3-phosphate (R00847, EC 2.7.1.30). Catalysed by glycerol kinase: gk (124378117), 124382826.
1-Acylglycerol => 1-Acyl-sn-glycerol 3-phosphate. ATP + 1-Acylglycerol <=> ADP + 1-Acyl-sn-glycerol 3-phosphate (R02757, EC 2.7.1.94). Catalysed by acylglycerol kinase: agk (124395530).
1-Acylglycerol => 1,2-Diacyl-sn-glycerol. Acyl-CoA + 1-Acylglycerol <=> CoA + 1,2-Diacyl-sn-glycerol (R03755, EC 2.3.1.22). Catalysed by 2-acylglycerol O-acyltransferase 2: mogat2 (124393579), mogat3a (124398851); DGAT1/2-independent enzyme synthesizing storage lipids: tmem68 (124402924).
1,2-Diacyl-sn-glycerol => Phosphatidate. ATP + 1,2-Diacyl-sn-glycerol <=> ADP + Phosphatidate (R02240, EC 2.7.1.107). Catalysed by diacylglycerol kinase (ATP): dgkza (124379611), dgkh (124382501), dgkg (124382771), dgke (124385613), si:dkey-172j4.3 (124386850), dgkzb (124392609), 124394147, 124396637, dgkaa (124398883), dgki (124401080).
Triacylglycerol => Fatty acid + 1,2-Diacyl-sn-glycerol. Glycerol + Fatty acid <=> Triacylglycerol (R01350, EC 3.1.1.34). Catalysed by lipoprotein lipase: lpl2a (124391426), lpla (124391471), lplb (124403364).
1-Acylglycerol => 1,2-Diacyl-sn-glycerol. 2,3-Dehydroacyl-CoA + 1-Acylglycerol <=> CoA + 1,2-Diacyl-sn-glycerol (R03756, EC 2.3.1.22). Catalysed by 2-acylglycerol O-acyltransferase 2: mogat2, mogat3a; DGAT1/2-independent enzyme synthesizing storage lipids: tmem68.
Glycerone => Glycerone phosphate. ATP + Glycerone <=> ADP + Glycerone phosphate (R01011, EC 2.7.1.29). Catalysed by triose/dihydroxyacetone kinase / FAD-AMP lyase (cyclizing): tkfc (124386696).
Glycerol <=> D-Glyceraldehyde. Glycerol + NAD+ <=> D-Glyceraldehyde + NADH + H+ (R01036, EC 1.1.1.21). Catalysed by aldehyde reductase: 124400938.
D-Glyceraldehyde <=> D-Glycerate. D-Glyceraldehyde + NAD+ + H2O <=> D-Glycerate + NADH + H+ (R01752, EC 1.2.1.3). Catalysed by aldehyde dehydrogenase (NAD+): aldh16a1 (124376849), 124380404, aldh3a1 (124394638), aldh3a2a (124394640), aldh3a2b (124398384); aldehyde dehydrogenase family 9 member A1: aldh9a1b (124387435), aldh9a1a.1 (124400405); aldehyde dehydrogenase family 7 member A1: aldh7a1 (124393925).
D-Glycerate => 2-Phospho-D-glycerate. D-Glycerate + ATP <=> 2-Phospho-D-glycerate + ADP (R08572, EC 2.7.1.165). Catalysed by glycerate 2-kinase: glyctk (124389105).
Glycerol <=> D-Glyceraldehyde. Glycerol + NADP+ <=> D-Glyceraldehyde + NADPH + H+ (R01041, EC 1.1.1.2, 1.1.1.21). Catalysed by alcohol dehydrogenase (NADP+): akr1a1b (124393328); aldehyde reductase: 124400938.

## Modules complete in this genome
Acylglycerol degradation (M00098)
Triacylglycerol biosynthesis (M00089)
